Pathway: Acarbose and validamycin biosynthesis - Flavobacterium ammoniigenes
KEGG pathway fan00525
Organism: Flavobacterium ammoniigenes (Prokaryotes > Bacteria > Bacteroidota > Flavobacterium)
The steps and any description are KEGG's general ones. This genome's genes are matched to them by orthology.
Class: Metabolism > Biosynthesis of other secondary metabolites

[Reactions]
D-Glucose 1-phosphate => dTDP-glucose. dTTP + D-Glucose 1-phosphate <=> Diphosphate + dTDP-glucose (R02328, EC 2.7.7.24). Catalysed by glucose-1-phosphate thymidylyltransferase: GENT5_05320, rmlA (GENT5_10370).
dTDP-glucose => dTDP-4-oxo-6-deoxy-D-glucose. dTDP-glucose <=> dTDP-4-oxo-6-deoxy-D-glucose + H2O (R06513, EC 4.2.1.46). Catalysed by dTDP-glucose 4,6-dehydratase: GENT5_05540, rmlB (GENT5_10350).

[Compounds on the reference map, across all species]
D-Glucose 1-phosphate; dTDP-glucose; dTDP-4-amino-4,6-dideoxy-D-glucose; Acarbose; dTDP-4-oxo-6-deoxy-D-glucose; Validamycin A; 2-epi-5-epi-Valiolone; 2-epi-5-epi-Valiolone 7-phosphate; 5-epi-Valiolone 7-phosphate; 5-epi-Valiolone; 2-Keto-5-epi-valiolone; Valienone; Valienone 7-phosphate; Salbostatin; Cetoniacytone A; Validoxylamine A; alpha-D-Sedoheptulopyranose 7-phosphate; Acarbose 7IV-phosphate; 5-epi-Valiolol 7-phosphate; 1-epi-Valienol 7-phosphate; 1,7-Diphospho-1-epi-valienol; NDP-1-epi-valienol 7-phosphate; dTDP-acarviose-7-phosphate; 1-epi-Valienol 1-phosphate; NDP-1-epi-valienol; Salbostatin 6'-phosphate; Validamine 7-phosphate; Validone 7-phosphate; Validoxylamine A 7'-phosphate; 2-Amino-5-epi-valiolone; 2-Aminovalienone; Cetoniacytone B; Validamycin B; Valienol 1-phosphate; GDP-valienol; Valienol 7-phosphate

[Related pathways]
Pentose phosphate pathway; Amino sugar and nucleotide sugar metabolism
